Trehalose biosynthesis in Pseudomonas kribbensis

Class: Glycan biosynthesis. Proteins placed by automatic annotation (unreviewed entries).

Other members. Genes: treZ (DLD99_13370, A0A345RQ51)
